Organism: Utricularia gibba
Source: MapMan bin assignment (PLAZA 5.0)

Subgroup 1 (3):
unitig_0.g441, unitig_26.g10205, unitig_736.g22910

MapMan bin: Lipid metabolism > lipid degradation > phospholipase activities > phospholipase C activities
Identifier: 5.7.2.3
Parent bin: Lipid metabolism > lipid degradation > phospholipase activities
Child terms with annotated genes: Lipid metabolism > lipid degradation > phospholipase activities > phospholipase C activities > phospholipase C (nPLC) (3)
